Organism: Candidatus Thioglobus autotrophicus, genome GCF_001293165.1 (Gammaproteobacteria); 4 of 7 orthologous groups of one pathway present.

- NrdD, Anaerobic ribonucleoside-triphosphate reductase (COG1328; EC 1.1.98.6): SP60_RS03950 (WP_053951389.1, 683 aa)
  a ribonucleoside 5'-triphosphate + formate + H(+) = a 2'-deoxyribonucleoside 5'-triphosphate + CO2 + H2O
- Dut2, Dimeric dUTPase (COG4508; EC 3.6.1.23): SP60_RS08075 (WP_053952141.1, 215 aa)
  dUTP + H2O = dUMP + diphosphate + H(+)
- ThyA, Thymidylate synthase (COG0207; EC 2.1.1.45): SP60_RS07345 (WP_053952006.1, 284 aa)
  dUMP + (6R)-5,10-methylene-5,6,7,8-tetrahydrofolate = 7,8-dihydrofolate + dTMP
- Tmk, Thymidylate kinase (COG0125; EC 2.7.4.9): SP60_RS05535 (WP_053951675.1, 205 aa)
  dTMP + ATP = dTDP + ADP
Not found in this genome: Dcd (COG0717), Dut (COG0756), ThyX (COG1351)

Pathway or system: Thymidylate biosynthesis.
